# Styrene degradation - Trueperella bialowiezensis
KEGG pathway tbw00643
Organism: Trueperella bialowiezensis (Prokaryotes > Bacteria > Actinomycetota > Trueperella)
Genes are placed on KEGG's reference pathway by orthology. The organism may not use every step.
Class: Metabolism > Xenobiotics biodegradation and metabolism

Reactions
Lactoyl-CoA => (S)-Lactate. Lactoyl-CoA + Acetate <=> (S)-Lactate + Acetyl-CoA (R05508, EC 2.8.3.1). Catalysed by propionate CoA-transferase: ctfB (NCTC13354_01343).
Acrylamide => Acrylic acid. Acrylic acid + Ammonia <=> Acrylamide + H2O (R05551, EC 3.5.1.4). Catalysed by amidase: nylA (NCTC13354_01285), fmdA (NCTC13354_01022).
2-Phenylacetamide => Phenylacetic acid. 2-Phenylacetamide + H2O <=> Phenylacetic acid + Ammonia (R02540, EC 3.5.1.4). Catalysed by amidase: nylA, fmdA.
